Polyunsaturated fatty acid biosynthesis in Xiphorhynchus elegans

Class: Lipid metabolism. Proteins placed by automatic annotation (unreviewed entries).

Other members. Genes: Fads2 (XIPELE_R01407, A0A7L3P122)
